AGORA2 Enterobacter asburiae LF7a: Biotin metabolism
Organism: Enterobacter asburiae LF7a
19 reactions and 10 genes.

1. 8-amino-7-oxononanoate synthase (AOXSr), EC 2.3.1.47
   L-alanine + H+ + Pimeloyl-CoA ⇌ 8-Amino-7-oxononanoate + CO2 + CoA  (cytosol)
   MetaNetX MNXR733

2. adenosylmethionine-8-amino-7-oxononanoate transaminase (AMAOTr), EC 2.6.1.62
   8-Amino-7-oxononanoate + S-Adenosyl-L-methionine ⇌ S-Adenosyl-4-methylthio-2-oxobutanoate + 7,8-Diaminononanoate  (cytosol)
   Genes: 640513.3.1416.peg
   MetaNetX MNXR700

3. dethiobiotin synthase (DBTS), EC 6.3.3.3
   ATP + CO2 + 7,8-Diaminononanoate → ADP + Dethiobiotin + 3 H+ + phosphate  (cytosol)
   Genes: 640513.3.1420.peg
   MetaNetX MNXR1455

4. Biotin synthase (BTS4), EC 2.8.1.6
   S-Adenosyl-L-methionine + Dethiobiotin + Sulfur → Biotin + 5-Deoxyadenosine + H+ + L-methionine  (cytosol)
   Genes: 640513.3.1417.peg
   MetaNetX MNXR81823

5. 8-amino-7-oxononanoate synthase (pimeloyl-ACP) (AOXSr2), EC 2.3.1.47
   L-alanine + H+ + Pimeloyl-ACP ⇌ 8-Amino-7-oxononanoate + acyl carrier protein + CO2  (cytosol)
   Genes: 640513.3.peg.1418

6. Biotin sulfoxide reductase (BSORx), EC 1.-.-.-
   d-biotin d-sulfoxide + H+ + NADH → Biotin + H2O + NAD+  (cytosol)
   Genes: g.27062.CDS.146
   MetaNetX MNXR26767

7. Biotin sulfoxide reductase (BSORy), EC 1.-.-.-
   d-biotin d-sulfoxide + H+ + NADPH → Biotin + H2O + NADP+  (cytosol)
   Genes: g.27062.CDS.146
   MetaNetX MNXR26768

8. biotin-carboxyl-carrier-protein:carbon-dioxide ligase (ADP-forming) (BTNCLi)
   Holocarboxylase (biotin covalent bound to Lys residue of apoC) + ATP + Bicarbonate → ADP + Carboxybiotin-carboxyl-carrier protein + H+ + phosphate  (cytosol)
   Genes: g.27062.CDS.4104 and g.27062.CDS.4427 and unknown gene and g.27062.CDS.4602

9. Biotinidase (Biotin) (BTND1), EC 3.5.1.12
   Biocytin + H2O → Biotin + L-lysine  (cytosol)
   Genes: g.27062.CDS.4478
   MetaNetX MNXR96331

10. Malonyl-CoA methyltransferase BioC (MALCOAMT), EC 2.1.1.197
   S-Adenosyl-L-methionine + Malonyl-CoA → S-Adenosyl-L-homocysteine + Malonyl-CoA methyl ester  (cytosol)

11. Malonyl-CoA condensation catalyzed by FabH (MALCOACD)
   H+ + Malonyl-[acyl-carrier protein] + Malonyl-CoA methyl ester → 3-ketoglutaryl-ACP methyl ester + CO2 + CoA  (cytosol)

12. 3-ketoacyl-ACP-reductase (FabG) (3OAACPR1)
   3-ketoglutaryl-ACP methyl ester + H+ + NADPH → 3-hydroxyglutaryl-ACP methyl ester + NADP+  (cytosol)

13. 3-hydroxyacyl-ACP-dehydratase (FabZ) (3HACPR1)
   3-hydroxyglutaryl-ACP methyl ester → Enoylglutaryl-ACP methyl ester + H2O  (cytosol)

14. Enoyl-ACP-reductase (FabI) (EACPR1)
   Enoylglutaryl-ACP methyl ester + H+ + NADPH → Glutaryl-ACP methyl ester + NADP+  (cytosol)

15. Glutaryl-ACP condensation catalyzed by FabB or FabF (GACPCD)
   Glutaryl-ACP methyl ester + H+ + Malonyl-[acyl-carrier protein] → 3-ketopimeloyl-ACP methyl ester + acyl carrier protein + CO2  (cytosol)

16. 3-ketoacyl-ACP-reductase (FabG) (3OAACPR2)
   3-ketopimeloyl-ACP methyl ester + H+ + NADPH → 3-hydroxypimeloyl-ACP methyl ester + NADP+  (cytosol)

17. 3-hydroxyacyl-ACP-dehydratase (FabZ) (3HACPR2)
   3-hydroxypimeloyl-ACP methyl ester → Enoylpimeloyl-ACP methyl ester + H2O  (cytosol)

18. Enoyl-ACP-reductase (FabI) (EACPR2)
   Enoylpimeloyl-ACP methyl ester + H+ + NADPH → NADP+ + Pimeloyl-ACP methyl ester  (cytosol)

19. Cleavage of ester from pimeloyl-ACP methyl ester (BioH) (PMACPME), EC 3.1.1.85
   H2O + Pimeloyl-ACP methyl ester → H+ + methanol + Pimeloyl-ACP  (cytosol)
   Genes: 640513.3.4246_5.peg

Genes: 640513.3.1416.peg, 640513.3.peg.1418, g.27062.CDS.146, g.27062.CDS.4104, g.27062.CDS.4427, g.27062.CDS.4602, g.27062.CDS.4478, 640513.3.1417.peg, 640513.3.1420.peg, 640513.3.4246_5.peg